AGORA2 Pseudomonas aeruginosa PA7, a genome-scale metabolic model of Pseudomonas aeruginosa PA7: subsystems with one or two reactions
Reactions are grouped by the subsystem they have in other AGORA2 strains.

Biosynthesis of 12-, 14- and 16-membered macrolides
1. 10-deoxymethymycin,reduced ferredoxin:oxygen oxidoreductase (methymycin-forming) (10DMMCNFDOR)
   10-Deoxymethymycin + H+ + NADPH + O2 → H2O + Methymycin + NADP+  (cytoplasm)
   Genes: WP_012073880.1
2. 10-deoxymethymycin,reduced ferredoxin:oxygen oxidoreductase (neomethymycin-forming) (DOMFDOR)
   10-Deoxymethymycin + H+ + NADPH + O2 → H2O + NADP+ + Neomethymycin  (cytoplasm)
   Genes: WP_012073880.1

Chlorocyclohexane and chlorobenzene degradation
1. 2-chloro-2,5-dihydro-5-oxofuran-2-acetate lyase (decyclizing) (2CLDHOFAL)
   2-Chloro-cis,cis-muconate + H+ ⇌ Hydrochloric Acid + trans-4-Carboxymethylenebut-2-en-4-olide  (cytoplasm)
   Genes: WP_012075770.1
2. (2R)-2-chloro-2,5-dihydro-5-oxofuran-2-acetate lyase (ring-opening) (2RCDHOFAL)
   2-Chloro-2,5-dihydro-5-oxofuran-2-acetate ⇌ 3-Chloro-cis,cis-muconate + H+  (cytoplasm)
   Genes: WP_012075770.1

Fluorobenzoate degradation
1. 3-fluorocatechol:oxygen 1,2-oxidoreductase (3FCHLOR)
   3-Fluorocatechol + O2 ⇌ 2-Fluoro-cis,cis-muconate + 2 H+  (cytoplasm)
   Genes: PSPA7_RS13055 or catA
2. 4-fluorocatechol:oxygen 1,2-oxidoreductase (4FCHLOR)
   4-Fluorocatechol + O2 ⇌ 3-Fluoro-cis,cis-muconate + 2 H+  (cytoplasm)
   Genes: PSPA7_RS13055 or catA

Carbon fixation pathways in prokaryotes
1. 3-Hydroxypropionyl-CoA hydro-lyase (3HPCOAHL)
   3-hydroxypropanoyl-CoA(4-) ⇌ H2O + acryloyl-CoA(4-)  (cytoplasm)
   Genes: B7D75_RS15875 or PSPA7_RS19040 or atuE or WP_012076512.1 or WP_012076210.1 or PSPA7_RS23330 or WP_003150310.1 or WP_012076769.1 or WP_003154959.1 or PSPA7_RS08125 or PSPA7_RS10260 or PSPA7_RS27260 or WP_041025302.1 or PSPA7_RS11085 or PSPA7_RS28305 or B7D75_RS22225 or WP_012075268.1 or WP_012077049.1 or B7D75_RS21540 or WP_012077667.1 or WP_003155485.1 or PSPA7_RS09255
2. 3-Hydroxypropionyl-CoA Synthatase (3HPCOAS)
   3-hydroxypropanoyl-CoA(4-) + ADP + phosphate ⇌ 3-hydroxypropionate + ATP + CoA  (cytoplasm)
   Genes: PSPA7_RS22725

Plant polysaccharide degradation
1. UDP-apiose:apigenin 7-O-beta-D-glucoside 2-O-beta-D-apiofuranosyltransferase (ABGAFT)
   Apigenin 7-O-beta-D-glucoside + UDP-apiose ⇌ Apigenin 7-O-[beta-D-apiosyl-(1->2)-beta-D-glucoside] + H+ + UDP  (cytoplasm)
   Genes: PSPA7_RS06160
2. sucrose hydrolyzing enzyme (SUCR), EC 3.2.1.26
   H2O + Sucrose → D-Fructose + D-glucose  (cytoplasm)
   Genes: WP_012075863.1

Phosphonate and phosphinate metabolism
1. 2 aminoethylphosphonate pyruvate transaminase (AEPPT), EC 2.6.1.37
   (2-Aminoethyl)phosphonate + Pyruvate → L-alanine + Phosphonoacetaldehyde  (cytoplasm)
   Genes: PSPA7_RS19375

C5-branched dibasic acid metabolism
1. (3S)-citryl-CoA oxaloacetate-lyase (acetyl-CoA-forming) (CCOAOAAL)
   (3S)-Citryl-CoA ⇌ Acetyl-CoA + H+ + Oxaloacetate  (cytoplasm)
   Genes: PSPA7_RS10515 or WP_012075176.1 or WP_003155795.1

Caffeine metabolism
1. Caffeoyl-CoA:quinate O-(hydroxycinnamoyl)transferase (CCOAQNTHCT)
   Caffeoyl-CoA + Quinate ⇌ Chlorogenate + CoA + H+  (cytoplasm)
   Genes: PSPA7_RS21835

Nicotine degradation
1. 2,6-dihydroxypseudooxynicotine hydrolase (DHPONHL)
   2,6-Dihydroxypseudooxynicotine + H2O ⇌ 2,6-Dihydroxypyridine + 4-Methylaminobutyrate + H+  (cytoplasm)
   Genes: PSPA7_RS10770
2. Methylitaconate delta2-delta3-isomerase (MACNTDI)
   Methylitaconate ⇌ 2,3-Dimethylmaleate  (cytoplasm)
   Genes: WP_011979080.1 or dsbC or WP_023082678.1 or WP_041025336.1

Chondroitin sulfate degradation
1. 4-Deoxy-beta-D-gluc-4-enuronosyl-(1,3)-N-acetyl-D-galactosamine-6-sulfate 6-sulfohydrolase (DOBGAGSSH)
   4-Deoxy-beta-D-gluc-4-enuronosyl-(1,3)-N-acetyl-D-galactosamine 6-sulfate + H2O ⇌ 4-Deoxy-beta-D-gluc-4-enuronosyl-(1,3)-N-acetyl-D-galactosamine + H+ + sulfate  (cytoplasm)
   Genes: B7D75_RS15190

Diterpenoid biosynthesis
1. (Gibberellin-9),2-oxoglutarate:oxygen oxidoreductase (3beta-hydroxylating) (G92OGLUOR)
   2-Oxoglutarate + Gibberellin A9 + O2 ⇌ CO2 + Gibberellin A4 + Succinate  (cytoplasm)
   Genes: WP_012074470.1 or WP_012073838.1
2. (Gibberellin-20),2-oxoglutarate:oxygen oxidoreductase (3beta-hydroxylating) (GOGOR)
   2-Oxoglutarate + Gibberellin 20 + O2 → CO2 + Gibberellin 1 + Succinate  (cytoplasm)
   Genes: WP_012074470.1 or WP_012073838.1

Vitamin C metabolism
1. D-Glucuronolactone:NAD+ Oxidoreductase (GLACO), EC 1.2.1.3
   D-glucurono-6,3-lactone + 2 H2O + NAD+ → D-glucarate(2-) + 3 H+ + NADH  (cytoplasm)
   Genes: PSPA7_RS14630

tRNA Charging
1. glutamyl-tRNA reductase (GLUTRR), EC 1.2.1.70
   L-Glutamyl-tRNA(Glu) + H+ + NADPH → L-Glutamate 1-semialdehyde + NADP+ + tRNA (Glu)  (cytoplasm)
   Genes: hemA or PSPA7_RS25350
2. Glutamyl-tRNA synthetase (GLUTRS), EC 6.1.1.17
   ATP + L-glutamate + tRNA (Glu) → AMP + L-Glutamyl-tRNA(Glu) + Diphosphate  (cytoplasm)
   Genes: PSPA7_RS09535

Geraniol degradation
1. geranial:NAD+ oxidoreductase (GRNLOR)
   H2O + NAD+ + trans-Citral ⇌ Geranic acid + 2 H+ + NADH  (cytoplasm)
   Genes: WP_012075056.1 or asd or PSPA7_RS09645 or PSPA7_RS08675
2. 3-hydroxy-5-methylhex-4-enoyl-CoA:NAD+ oxidoreductase (HMHOR)
   3-Hydroxy-5-methylhex-4-enoyl-CoA + NAD+ ⇌ 5-Methyl-3-oxo-4-hexenoyl-CoA + H+ + NADH  (cytoplasm)
   Genes: WP_012076214.1 or PSPA7_RS21010 or PSPA7_RS10260 or PSPA7_RS12815 or WP_012074729.1 or PSPA7_RS17310 or PSPA7_RS28305 or WP_012077820.1 or PSPA7_RS16935 or WP_012076265.1 or WP_012076767.1 or PSPA7_RS29430 or WP_041025390.1

Glycosphingolipid metabolism
1. Beta-Galactosidase (HMR_0819), EC 3.2.1.23
   gibberellin A1(1-) + H2O → GA2 + D-Galactose  (cytoplasm)
   Genes: PSPA7_RS12585

Arachidonic acid metabolism
1. Glutathione Peroxidase (HMR_0960), EC 1.11.1.9
   5(S)-HPETE(1-) + 2 Reduced glutathione → 5(S)-HETE + Oxidized glutathione + H2O  (cytoplasm)
   Genes: B7D75_RS11005 or B7D75_RS21085 or PSPA7_RS19480 or WP_003086801.1

Biosynthesis of siderophore group nonribosomal peptides
1. isochorismatase (ICHORT), EC 3.3.2.1
   H2O + Isochorismate → 2,3-Dihydro-2,3-dihydroxybenzoate + Pyruvate  (cytoplasm)
   Genes: WP_003156731.1 or PSPA7_RS06030 or WP_003157855.1_B or PSPA7_RS17060 or WP_003157855.1_A

Histone phosphorylation
1. [Protein]-L-serine epimerase (LSERE)
   Protein serine ⇌ [Protein]-D-serine  (cytoplasm)
   Genes: PSPA7_RS25330 or murI
2. ATP:protein-L-histidine N(pi)-phosphotransferase (PHPT)
   ATP + Protein histidine → ADP + H+ + Protein N-pros-phosphohistidine  (cytoplasm)
   Genes: B7D75_RS21100 or PSPA7_RS22280

Limonene and pinene degradation
1. cis-2-Methyl-5-isopropylhexa-2,5-dienal dehydrogenase (MIPHDDH)
   cis-2-Methyl-5-isopropylhexa-2,5-dienal + H2O + NAD+ ⇌ cis-2-Methyl-5-isopropylhexa-2,5-dienoic acid + 2 H+ + NADH  (cytoplasm)
   Genes: WP_012075056.1 or asd or PSPA7_RS09645 or PSPA7_RS08675
2. trans-2-Methyl-5-isopropylhexa-2,5-dienal dehydrogenase (TMIPHDH)
   H2O + NAD+ + trans-2-Methyl-5-isopropylhexa-2,5-dienal ⇌ 2 H+ + NADH + trans-2-Methyl-5-isopropylhexa-2,5-dienoic acid  (cytoplasm)
   Genes: PSPA7_RS08675 or asd or PSPA7_RS09645 or WP_012075056.1

Primary amine metabolism
1. N-Methyl-2-oxoglutaramate methylamidohydrolase (MOGMAH)
   H2O + N-Methyl-2-oxoglutaramate ⇌ 2-Oxoglutarate + methylammonium  (cytoplasm)
   Genes: B7D75_RS03900 or WP_012077146.1 or WP_003156796.1 or B7D75_RS22370 or WP_012073845.1 or WP_012077070.1
2. Octopamine hydro-lyase (deaminating) (OPMNHL)
   p-Hydroxyphenylethanolamine ⇌ (4-hydroxyphenyl)acetaldehyde + Ammonium  (cytoplasm)
   Genes: WP_012075833.1

Naphthalene degradation
1. Spore photoproduct lyase (EC 4.1.99.-) (NP2MSUCCS)
   2-Methylnaphthalene + Fumarate → Naphthyl-2-methyl-succinic acid  (cytoplasm)
   Genes: WP_012074381.1

D-Arginine and D-ornithine metabolism
1. Ornithine racemase (ORNR)
   Ornithine ⇌ D-ornithinium(1+)  (cytoplasm)
   Genes: PSPA7_RS16935 or PSPA7_RS28305 or PSPA7_RS10260

Oxalate metabolism
1. Oxalate:CoA ligase (AMP-forming) (OXACOAL), EC 6.2.1.8
   ATP + CoA + H+ + oxalate(2-) ⇌ AMP + oxalyl-CoA + Diphosphate  (cytoplasm)
   Genes: PSPA7_RS19540

Cyanoamino acid metabolism
1. (Z)-phenylacetaldehyde-oxime hydro-lyase (PACALDOHL)
   (Z)-Phenylacetaldehyde oxime ⇌ Benzyl cyanide + H2O  (cytoplasm)
   Genes: PSPA7_RS26995 or WP_033997394.1 or WP_012077628.1 or WP_041025435.1 or PSPA7_RS28990

Aminophosphonate metabolism
1. phosphonoacetaldehyde hydrolase (PACTH), EC 3.11.1.1
   H2O + Phosphonoacetaldehyde → Acetaldehyde + phosphate  (cytoplasm)
   Genes: WP_012076569.1 or PSPA7_RS19370

CoA catabolism
1. (R)-Pantetheine Amidohydrolase (PNTEH), EC 3.5.1.92
   H2O + pantetheine → cysteaminium + (R)-Pantothenate  (cytoplasm)
   Genes: WP_012076936.1 or PSPA7_RS21945

Oxidative phosphorylation
1. Inorganic Diphosphatase (PPA), EC 3.6.1.1
   H2O + Diphosphate → H+ + 2 phosphate  (cytoplasm)
   Genes: ppa or PSPA7_RS05110

Lipoate metabolism
1. RE1944 (RE1944C), EC 2.3.1.65
   ATP + Lipoate ⇌ lipoyl-AMP(1-) + Diphosphate  (cytoplasm)
   Genes: PSPA7_RS23105

Isoquinoline alkaloid biosynthesis
1. (R)-reticuline:NADP+ oxidoreductase (RTCLNOR)
   1,2-Dehydroreticulinium + NADPH ⇌ NADP+ + (R)-Reticuline  (cytoplasm)
   Genes: WP_012076253.1
2. S-Adenosyl-L-methionine:unsaturated-phospholipid methyltransferase (SALMMT)
   S-Adenosyl-L-methionine + Phospholipid olefinic fatty acid ⇌ S-Adenosyl-L-homocysteine + H+ + Phospholipid methylene fatty acid  (cytoplasm)
   Genes: WP_012076032.1

Carbon fixation in photosynthetic organisms
1. Sedoheptulose 1,7-bisphosphate 1-phosphohydrolase (S17BPH)
   H2O + Sedoheptulose 1,7-bisphosphate → phosphate + Sedoheptulose 7-phosphate  (cytoplasm)
   Genes: PSPA7_RS00030

Transport
1. Trimethylamine N-oxide transport via proton symport, reversible, periplasmatic (TMAOt2rpp)
   H+ [periplasm] + Trimethylamine N-oxide [periplasm] ⇌ H+ [cytoplasm] + Trimethylamine N-oxide [cytoplasm]